GMP biosynthesis in Thermodesulfovibrio aggregans

Class: Purine metabolism. Proteins placed by automatic annotation (unreviewed entries).

Sub-pathway: GMP from XMP (L-Gln route)
Step 1 of 1: GMP synthase (glutamine-hydrolyzing) (EC 6.3.5.2). Genes: guaA (TAGGR_2198, A0A0U9HQK6)
  XMP + L-glutamine + ATP + H2O = GMP + L-glutamate + AMP + diphosphate + 2 H(+) [RHEA:11680]
